L-arginine degradation via ADI pathway in Streptosporangium minutum

Class: Amino-acid degradation. Proteins placed by automatic annotation (unreviewed entries).

Sub-pathway: carbamoyl phosphate from L-arginine
Step 1 of 2: arginine deiminase (EC 3.5.3.6). Genes: arcA (CA984_39860, A0A243QT20), arcA (CA984_24220, A0A243RGU8), arcA (CA984_07850, A0A243RT67)
  L-arginine + H2O = L-citrulline + NH4(+) [RHEA:19597]
